Lyases: carbon-sulfur lyases (EC 4.4) in the metabolic network bigg_iAM_Pf480 of Plasmodium falciparum (isolate 3D7)

- Lactoylglutathione lyase (LGTHL): methylglyoxal + glutathione => (R)-S-lactoylglutathione [cytoplasm]. Genes: GLO1. EC 4.4.1.5
- Lactoyl glutathione lyase(apicoplast) (LGTHLc): methylglyoxal + glutathione => (R)-S-lactoylglutathione [chloroplast]. Genes: GILP. EC 4.4.1.5
